Arginine and proline metabolism - Engelhardtia mirabilis
KEGG pathway pbap00330
Organism: Engelhardtia mirabilis (Prokaryotes > Bacteria > Planctomycetota > Engelhardtia)
The steps and any description are KEGG's general ones. This genome's genes are matched to them by orthology.
Only part of this genome's gene assignments is listed here.
Class: Metabolism > Amino acid metabolism

Proline degradation, proline => glutamate (module M00970, complete in this genome)
(1) L-Proline => (S)-1-Pyrroline-5-carboxylate. L-Proline + Quinone <=> (S)-1-Pyrroline-5-carboxylate + Hydroquinone (R01253, EC 1.5.5.2). Catalysed by proline dehydrogenase: fadM (Pla133_38710).
(2) (S)-1-Pyrroline-5-carboxylate <=> L-Glutamate 5-semialdehyde. L-Glutamate 5-semialdehyde <=> (S)-1-Pyrroline-5-carboxylate + H2O (R03314). Non-enzymatic.
(3) L-Glutamate 5-semialdehyde => L-Glutamate. L-Glutamate 5-semialdehyde + NADP+ + H2O <=> L-Glutamate + NADPH + H+ (R13148, EC 1.2.1.88). Catalysed by 1-pyrroline-5-carboxylate dehydrogenase: rocA (Pla133_30830).

Proline metabolism (module M00972, partly present)
(1) L-Ornithine <=> L-Glutamate 5-semialdehyde. Reaction R00667.
(2) L-Glutamate 5-semialdehyde <=> (S)-1-Pyrroline-5-carboxylate. L-Glutamate 5-semialdehyde <=> (S)-1-Pyrroline-5-carboxylate + H2O (R03314). Non-enzymatic.
(3) (S)-1-Pyrroline-5-carboxylate <=> L-Proline. L-Proline + NAD+ <=> (S)-1-Pyrroline-5-carboxylate + NADH + H+ (R01248, EC 1.5.1.2). Catalysed by pyrroline-5-carboxylate reductase: proC (Pla133_33940). Alternatively: L-Proline + NADP+ <=> (S)-1-Pyrroline-5-carboxylate + NADPH + H+ (R01251, EC 1.5.1.2). Catalysed by pyrroline-5-carboxylate reductase: proC.
(4) L-Proline => (S)-1-Pyrroline-5-carboxylate. Reaction R01253 (fadM), as in step 1 of module M00970.

Further reactions
- L-Arginine => Agmatine. L-Arginine <=> Agmatine + CO2 (R00566, EC 4.1.1.19). Catalysed by arginine decarboxylase: speA (Pla133_45720).
- L-Arginine => L-Ornithine. L-Arginine + H2O <=> L-Ornithine + Urea (R00551, EC 3.5.3.1). Catalysed by arginase: rocF (Pla133_23520).
- Creatinine <=> Creatine. Creatinine + H2O <=> Creatine (R01884, EC 3.5.2.10). Catalysed by creatinine amidohydrolase: crnA (Pla133_15630).
- Creatinine => N-Methylhydantoin. Creatinine + H2O <=> N-Methylhydantoin + Ammonia (R02922, EC 3.5.4.21). Catalysed by cytosine/creatinine deaminase: tadA_1 (Pla133_32400).
- N-Methylhydantoin <=> N-Carbamoylsarcosine. ATP + N-Methylhydantoin + 2 H2O <=> ADP + Orthophosphate + N-Carbamoylsarcosine (R03187, EC 3.5.2.14). Catalysed by N-methylhydantoinase A: apc3 (Pla133_13830); N-methylhydantoinase B: apc4 (Pla133_41160).
- L-Glutamate 5-semialdehyde => L-Glutamate. L-Glutamate 5-semialdehyde + NAD+ + H2O <=> L-Glutamate + NADH + H+ (R00245, EC 1.2.1.88). Catalysed by 1-pyrroline-5-carboxylate dehydrogenase: rocA.
- (S)-1-Pyrroline-5-carboxylate => L-Glutamate. (S)-1-Pyrroline-5-carboxylate + NAD+ + 2 H2O <=> L-Glutamate + NADH + H+ (R00707, EC 1.2.1.88). Catalysed by 1-pyrroline-5-carboxylate dehydrogenase: rocA.
- L-1-Pyrroline-3-hydroxy-5-carboxylate => Hydroxyproline. Hydroxyproline + NAD+ <=> L-1-Pyrroline-3-hydroxy-5-carboxylate + NADH + H+ (R03291, EC 1.5.1.2). Catalysed by pyrroline-5-carboxylate reductase: proC.
- L-1-Pyrroline-3-hydroxy-5-carboxylate => Hydroxyproline. Hydroxyproline + NADP+ <=> L-1-Pyrroline-3-hydroxy-5-carboxylate + NADPH + H+ (R03293, EC 1.5.1.2). Catalysed by pyrroline-5-carboxylate reductase: proC.
- L-4-Hydroxyglutamate semialdehyde => L-erythro-4-Hydroxyglutamate. L-erythro-4-Hydroxyglutamate + NADH + H+ <=> L-4-Hydroxyglutamate semialdehyde + NAD+ + H2O (R05051, EC 1.2.1.88). Catalysed by 1-pyrroline-5-carboxylate dehydrogenase: rocA.
- L-erythro-4-Hydroxyglutamate => (4R)-4-Hydroxy-2-oxoglutarate. L-erythro-4-Hydroxyglutamate + 2-Oxoglutarate <=> (4R)-4-Hydroxy-2-oxoglutarate + L-Glutamate (R05052, EC 2.6.1.1). Catalysed by aspartate aminotransferase: aspC (Pla133_37840).
- L-1-Pyrroline-3-hydroxy-5-carboxylate => L-erythro-4-Hydroxyglutamate. L-1-Pyrroline-3-hydroxy-5-carboxylate + NAD+ + 2 H2O <=> L-erythro-4-Hydroxyglutamate + NADH + H+ (R04444, EC 1.2.1.88). Catalysed by 1-pyrroline-5-carboxylate dehydrogenase: rocA.
- L-1-Pyrroline-3-hydroxy-5-carboxylate => L-erythro-4-Hydroxyglutamate. L-1-Pyrroline-3-hydroxy-5-carboxylate + NADP+ + 2 H2O <=> L-erythro-4-Hydroxyglutamate + NADPH + H+ (R04445, EC 1.2.1.88). Catalysed by 1-pyrroline-5-carboxylate dehydrogenase: rocA.
- Peptide => L-Proline. Peptide + H2O <=> L-Proline + Peptide (R00135, EC 3.4.11.5). Catalysed by proline iminopeptidase: fpaP (Pla133_12570).

Modules complete in this genome
- Proline degradation, proline => glutamate (M00970)
